# Cell wall organisation > pectin > rhamnogalacturonan II > biosynthesis

Organism: Musa acuminata
Source: MapMan bin assignment (PLAZA 5.0)

Cell wall organisation > pectin > rhamnogalacturonan II > biosynthesis > 1,3-alpha-D-xylosyltransferase (1):
Ma03_g20960

Cell wall organisation > pectin > rhamnogalacturonan II > biosynthesis > 2-keto-3-deoxymanno-octulosonic acid (KDO) biosynthesis (6):
Ma04_g08040, Ma08_g29530, Ma08_g19840, Ma04_g08050, Ma06_g28660, Ma09_g10970

Identifier: 21.3.3.1
Parent bin: Cell wall organisation > pectin > rhamnogalacturonan II
Child terms with annotated genes: Cell wall organisation > pectin > rhamnogalacturonan II > biosynthesis > 1,3-alpha-D-xylosyltransferase (1); Cell wall organisation > pectin > rhamnogalacturonan II > biosynthesis > 2-keto-3-deoxymanno-octulosonic acid (KDO) biosynthesis (6)
